Betaine biosynthesis via choline pathway in Aphanomyces stellatus

Class: Amine and polyamine biosynthesis. Proteins placed by automatic annotation (unreviewed entries).

Sub-pathway: betaine aldehyde from choline (monooxygenase route)
Step 1 of 1: choline monooxygenase (EC 1.14.15.7). Genes: Aste57867_12750 (ASTE57867_12750, A0A485KYE6)
  choline + 2 reduced [2Fe-2S]-[ferredoxin] + O2 + 2 H(+) = betaine aldehyde hydrate + 2 oxidized [2Fe-2S]-[ferredoxin] + H2O [RHEA:17769]
